Chemical carcinogenesis - receptor activation - Ursus americanus (American black bear)
KEGG pathway uar05207
Organism: Ursus americanus (American black bear) (Eukaryotes > Animals > Mammals > Carnivora)
Derived from the reference map by orthology, which does not show that the pathway is active here.
Class: Human Diseases > Cancer: overview

[Interactions and regulation (reference wiring, genes placed by orthology)]
Key: -> activation, -| inhibition, => induced expression, =| repressed expression, --- binding, -+- dissociation, ..> indirect effect, -/- lost interaction, ... state change.
Nicotine -> LOC123790761; CHRNA4/CHRNB2; CHRNA3/CHRNB4; CHRNA3/CHRNB2
CHRNA4/CHRNB2 -> JAK2
JAK2 -> STAT3
STAT3 => IKBKE; CCND1
LOC123790761 -> ARRB2/ARRB1; JAK2
ARRB2/ARRB1 -> SRC
SRC -> RAF1
RAF1 -> RB1
RB1 -/- E2F1
E2F1 => BIRC5; XIAP; CDC6; CDC25A
4-(N-Nitrosomethylamino)-1-(3-pyridyl)-1-butanone -> LOC123790761; CHRNA4/CHRNB2; CHRNA3/CHRNB4; CHRNA3/CHRNB2
N'-Nitrosonornicotine -> LOC123790761; CHRNA4/CHRNB2; CHRNA3/CHRNB4; CHRNA3/CHRNB2
Calcium cation -> PIK3CD group (PIK3CD, PIK3CA, PIK3CB, PIK3R2, PIK3R3, PIK3R1); HRAS/KRAS/NRAS
PIK3CD group -> Phosphatidylinositol-3,4,5-trisphosphate
Phosphatidylinositol-3,4,5-trisphosphate -> AKT2/AKT3/AKT1
AKT2/AKT3/AKT1 -> MTOR; NFKB1/RELA; BIRC5
HRAS/KRAS/NRAS -> RAF1
RAF1 -> MAP2K1/MAP2K2 (phosphorylation)
MAP2K1/MAP2K2 -> MAPK3/MAPK1 (phosphorylation)
MAPK3/MAPK1 -> FOS; JUN; MYC; BCL2
Serotonin -> PRKCA/PRKCB/PRKCG (indirect effect)
PRKCA/PRKCB/PRKCG -> RAF1
Bombesin -> PRKCA/PRKCB/PRKCG (indirect effect)
L-Adrenaline -> ADRB1/ADRB2/ADRB3
ADRB1/ADRB2/ADRB3 -> GNAS/123803297 [GNAS]; GNAI1/GNAI3/GNAI2
GNAI1/GNAI3/GNAI2 -> PIK3CD group
AKT2/AKT3/AKT1 -| BAD (phosphorylation)
GNAS/123803297 [GNAS] -> ADCY1 group (ADCY1, ADCY2, ADCY3, ADCY4, ADCY5, ADCY6, ADCY7, ADCY8, ADCY9)
ADCY1 group -> 3',5'-Cyclic AMP
3',5'-Cyclic AMP -> PRKACB/PRKACA
PRKACB/PRKACA -> CREB1 group (CREB1, ATF2, ATF4, CREB3, CREB3L4, CREB3L2, CREB3L3, CREB3L1, CREB5, ATF6B) (phosphorylation)
L-Noradrenaline -> ADRB1/ADRB2/ADRB3
Nicotine -> ADRB1/ADRB2/ADRB3; CHRNA9
CHRNA9 -> PIK3CD group
PIK3CD group -> RPS6KA1 group (RPS6KA1, RPS6KA3, RPS6KA6, RPS6KA2)
AKT2/AKT3/AKT1 -> ESR1/ESR2 (phosphorylation)
RPS6KA1 group -> ESR1/ESR2
4-(N-Nitrosomethylamino)-1-(3-pyridyl)-1-butanone -> ADRB1/ADRB2/ADRB3; CHRNA9
Bisphenol A -> ESR1/ESR2
ESR1/ESR2 -> SRC
SRC -> HRAS/KRAS/NRAS
MAPK3/MAPK1 -> ESR1/ESR2 (phosphorylation)
Estradiol-17beta -> ESR1/ESR2
Bisphenol A -> EGFR
EGFR -> GRB2
GRB2 -> SOS2/SOS1
SOS2/SOS1 -> HRAS/KRAS/NRAS
the complex of VDR/FOS/JUN + ESR1/ESR2 => CHRNA9; CCND3
Arsenite/Sodium arsenite -> EGFR
EGFR -> PIK3CD group
AKT2/AKT3/AKT1 -> MTOR (indirect effect)
MTOR -| EIF4EBP1 (phosphorylation)
MTOR -> RPS6KB1/RPS6KB2 (phosphorylation)
Progesterone -> PAQR7/PAQR8/PAQR5; PGR; AR
PAQR7/PAQR8/PAQR5 -> PIK3CD group
Medroxyprogesterone acetate -> PAQR7/PAQR8/PAQR5; the complex of PGR + SRC; PGR; AR
the complex of PGR + SRC -> PIK3CD group; GRB2
PGR => CCND1; TNFSF11; STAT5A/STAT5B; BCL6; KLF5; KLF4; WNT1; NOTCH2; JAG1
ESR1/ESR2 => EGF; FGF17 group (FGF17, FGF4, FGF3, FGF20, FGF6, FGF10, FGF18, FGF5, FGF9, FGF22, FGF16, FGF8, FGF7); DLL1/DLL4/DLL3
2,3,7,8-Tetrachlorodibenzodioxin -> AHR
Benzo[a]pyrene -> AHR
Hexachlorobenzene -> AHR
3,3',4,4',5-Pentachlorobiphenyl -> AHR
DDT -> NR1I3
the complex of AHR + ARNT => 123790682 [CYP1A1]; CYP1B1; EPHX1 group (EPHX1, EPHX2, EPHX3, EPHX4); MGST1 group (MGST1, MGST2, GSTM3, GSTA4, GSTO1, MGST3, 123795096 [GST], 123795097 [GST], 123795098 [GST], 123795099 [GST], 123795542 [GST], 123795557 [GST], 123795558 [GST], 123795620 [GST], 123795622 [GST], 123795623 [GST], 123795624 [GST], 123795625 [GST], 123795938 [GST]); UGT2A1 group (UGT2A1, 123775894 [UGT], 123779326 [UGT], 123786693 [UGT], 123786701 [UGT], 123789365 [UGT], 123790044 [UGT], 123790096 [UGT], 123790097 [UGT], 123790098 [UGT], 123790099 [UGT], 123790117 [UGT], 123790126 [UGT]); 123782650 [CYP2B]/123782733 [CYP2B]
Bis(2-ethylhexyl)phthalate -> PPARA
Di(2-ethylhexyl) adipate -> PPARA
Nafenopin -> PPARA
Clofibrate -> PPARA
Phenobarbital -> NR1I3
Gemfibrozil -> PPARA
Trichloroacetate -> PPARA
the complex of NR1I3 + RXRA/RXRB/RXRG => 123782650 [CYP2B]/123782733 [CYP2B]; 123777260 [CYP3A]/123777277 [CYP3A]/123777328 [CYP3A]; 123790682 [CYP1A1]/123790681 [CYP1A2]
PPARA --- RXRA/RXRB/RXRG

[Genes]
123775894: UDP-glucuronosyltransferase 2B31 [K00699; EC 2.4.1.17]
123779326: UDP-glucuronosyltransferase 2B31-like [K00699; EC 2.4.1.17]
123786693: UDP-glucuronosyltransferase 2C1-like [K00699; EC 2.4.1.17]
123786701: UDP-glucuronosyltransferase 2A3-like isoform X1 [K00699; EC 2.4.1.17]
UGT2A1 (123786709): UDP-glucuronosyltransferase 2A1 isoform X1 [K00699; EC 2.4.1.17]
123789365: UDP-glucuronosyltransferase 2B31-like [K00699; EC 2.4.1.17]
123790044: UDP-glucuronosyltransferase 1A1-like isoform X1 [K00699; EC 2.4.1.17]
123790096: UDP-glucuronosyltransferase 1A7-like [K00699; EC 2.4.1.17]
123790097: UDP-glucuronosyltransferase 1A8-like [K00699; EC 2.4.1.17]
123790098: LOW QUALITY PROTEIN: UDP-glucuronosyltransferase 1A9-like [K00699; EC 2.4.1.17]
123790099: LOW QUALITY PROTEIN: UDP-glucuronosyltransferase 1A9-like [K00699; EC 2.4.1.17]
123790117: UDP-glucuronosyltransferase 1A9-like [K00699; EC 2.4.1.17]
123790126: UDP-glucuronosyltransferase 1A3-like [K00699; EC 2.4.1.17]
MGST1 (123781726): microsomal glutathione S-transferase 1 [K00799; EC 2.5.1.18]
MGST2 (123793269): microsomal glutathione S-transferase 2 [K00799; EC 2.5.1.18]
GSTM3 (123794950): glutathione S-transferase Mu 3 [K00799; EC 2.5.1.18]
123795096: glutathione S-transferase Mu 1-like [K00799; EC 2.5.1.18]
123795097: glutathione S-transferase Mu 1-like [K00799; EC 2.5.1.18]
123795098: glutathione S-transferase Mu 1 [K00799; EC 2.5.1.18]
123795099: glutathione S-transferase Mu 1-like [K00799; EC 2.5.1.18]
123795542: glutathione S-transferase A3-like [K00799; EC 2.5.1.18]
123795557: glutathione S-transferase A4-like [K00799; EC 2.5.1.18]
123795558: glutathione S-transferase A1-like [K00799; EC 2.5.1.18]
GSTA4 (123795565): glutathione S-transferase A4 [K00799; EC 2.5.1.18]
123795620: glutathione S-transferase theta-3-like isoform X1 [K00799; EC 2.5.1.18]
123795622: glutathione S-transferase theta-1 [K00799; EC 2.5.1.18]
123795623: glutathione S-transferase theta-1-like [K00799; EC 2.5.1.18]
123795624: glutathione S-transferase theta-4-like [K00799; EC 2.5.1.18]
123795625: glutathione S-transferase theta-2B-like isoform X1 [K00799; EC 2.5.1.18]
GSTO1 (123795936): glutathione S-transferase omega-1 [K00799; EC 2.5.1.18]
123795938: glutathione S-transferase omega-2 [K00799; EC 2.5.1.18]
MGST3 (123800140): microsomal glutathione S-transferase 3 [K00799; EC 2.5.1.18]
PIK3CD (123779078): phosphatidylinositol 4,5-bisphosphate 3-kinase catalytic subunit delta isoform isoform X1 [K00922; EC 2.7.1.153]
PIK3CA (123786407): phosphatidylinositol 4,5-bisphosphate 3-kinase catalytic subunit alpha isoform [K00922; EC 2.7.1.153]
PIK3CB (123788422): phosphatidylinositol 4,5-bisphosphate 3-kinase catalytic subunit beta isoform isoform X1 [K00922; EC 2.7.1.153]
EPHX1 (123791844): epoxide hydrolase 1 [K01253; EC 3.3.2.9]
BAD (123778440): bcl2-associated agonist of cell death [K02158]
BCL2 (123787450): apoptosis regulator Bcl-2 isoform X1 [K02161]
CDC6 (123781943): cell division control protein 6 homolog [K02213]
NFKB1 (123788912): nuclear factor NF-kappa-B p105 subunit isoform X1 [K02580]
PIK3R2 (123779926): phosphatidylinositol 3-kinase regulatory subunit beta [K02649]
PIK3R3 (123793748): phosphatidylinositol 3-kinase regulatory subunit gamma isoform X1 [K02649]
PIK3R1 (123800228): phosphatidylinositol 3-kinase regulatory subunit alpha isoform X1 [K02649]
PRKCA (123803224): protein kinase C alpha type isoform X1 [K02677; EC 2.7.11.13]
HRAS (123775506): GTPase HRas isoform X1 [K02833]
SOS2 (123793291): son of sevenless homolog 2 isoform X1 [K03099]
SOS1 (123799809): son of sevenless homolog 1 isoform X1 [K03099]
WNT1 (123794641): proto-oncogene Wnt-1 [K03209]
HSP90AA1 (123778170): heat shock protein HSP 90-alpha [K04079]
HSP90AB1 (123795038): heat shock protein HSP 90-beta [K04079]
ADRB1 (123795977): beta-1 adrenergic receptor [K04141]
ADRB2 (123803645): beta-2 adrenergic receptor isoform X1 [K04142]
ADRB3 (123780412): beta-3 adrenergic receptor [K04143]
CACNA1A (123801736): LOW QUALITY PROTEIN: voltage-dependent P/Q-type calcium channel subunit alpha-1A [K04344]
PRKACB (123795272): cAMP-dependent protein kinase catalytic subunit beta isoform X1 [K04345; EC 2.7.11.11]
PRKACA (123801768): cAMP-dependent protein kinase catalytic subunit alpha [K04345; EC 2.7.11.11]
EGF (123793362): LOW QUALITY PROTEIN: pro-epidermal growth factor [K04357]
FGF17 (123777458): fibroblast growth factor 17 isoform X1 [K04358]
FGF4 (123778359): LOW QUALITY PROTEIN: fibroblast growth factor 4 [K04358]
FGF3 (123778371): fibroblast growth factor 3 [K04358]
FGF20 (123780440): fibroblast growth factor 20 [K04358]
FGF6 (123781579): fibroblast growth factor 6 isoform X1 [K04358]
FGF10 (123785536): fibroblast growth factor 10 [K04358]
FGF18 (123788636): fibroblast growth factor 18 [K04358]
FGF5 (123789204): fibroblast growth factor 5 [K04358]
FGF9 (123791977): fibroblast growth factor 9 [K04358]
FGF22 (123794063): fibroblast growth factor 22 isoform X1 [K04358]
FGF16 (123794868): fibroblast growth factor 16 [K04358]
FGF8 (123795836): fibroblast growth factor 8 isoform X1 [K04358]
FGF7 (123801808): fibroblast growth factor 7 isoform X1 [K04358]
EGFR (123786270): epidermal growth factor receptor isoform X1 [K04361; EC 2.7.10.1]
GRB2 (123802938): growth factor receptor-bound protein 2 [K04364]
RAF1 (123802053): RAF proto-oncogene serine/threonine-protein kinase isoform X1 [K04366; EC 2.7.11.1]
MAP2K1 (123800861): dual specificity mitogen-activated protein kinase kinase 1 isoform X1 [K04368; EC 2.7.12.2]
MAP2K2 (123796818): dual specificity mitogen-activated protein kinase kinase 2 [K04369; EC 2.7.12.2]
MAPK3 (123784602): mitogen-activated protein kinase 3 [K04371; EC 2.7.11.24]
MAPK1 (123795639): mitogen-activated protein kinase 1 [K04371; EC 2.7.11.24]
RPS6KA1 (123782282): ribosomal protein S6 kinase alpha-1 isoform X1 [K04373; EC 2.7.11.1]
RPS6KA3 (123794860): ribosomal protein S6 kinase alpha-3 isoform X1 [K04373; EC 2.7.11.1]
RPS6KA6 (123797349): ribosomal protein S6 kinase alpha-6 isoform X1 [K04373; EC 2.7.11.1]
RPS6KA2 (123797525): ribosomal protein S6 kinase alpha-2 isoform X1 [K04373; EC 2.7.11.1]
ATF4 (123780649): cyclic AMP-dependent transcription factor ATF-4 [K04374]
MYC (123801908): myc proto-oncogene protein [K04377]
FOS (123798968): proto-oncogene c-Fos [K04379]
ARRB2 (123792189): LOW QUALITY PROTEIN: beta-arrestin-2 [K04439]
ARRB1 (123804179): beta-arrestin-1 isoform X1 [K04439]
JAK2 (123776417): tyrosine-protein kinase JAK2 isoform X1 [K04447; EC 2.7.10.2]
JUN (123795376): transcription factor AP-1 [K04448]
ATF2 (123794100): cyclic AMP-dependent transcription factor ATF-2 isoform X1 [K04450]
AKT2 (123784096): RAC-beta serine/threonine-protein kinase isoform X1 [K04456; EC 2.7.11.1]
AKT3 (123791373): RAC-gamma serine/threonine-protein kinase isoform X1 [K04456; EC 2.7.11.1]
AKT1 (123793473): RAC-alpha serine/threonine-protein kinase isoform X1 [K04456; EC 2.7.11.1]
CCND1 (123778441): G1/S-specific cyclin-D1 [K04503]
GNAI1 (123789354): guanine nucleotide-binding protein G(i) subunit alpha-1 [K04630]
GNAI3 (123795104): guanine nucleotide-binding protein G(i) subunit alpha-3 [K04630]
GNAI2 (123798684): guanine nucleotide-binding protein G(i) subunit alpha-2 [K04630]
GNAS (123803290): LOW QUALITY PROTEIN: guanine nucleotide-binding protein G(s) subunit alpha isoforms XLas-like [K04632]
123803297: neuroendocrine secretory protein 55 [K04632]
RPS6KB1 (123777184): ribosomal protein S6 kinase beta-1 isoform X1 [K04688; EC 2.7.11.1]
RPS6KB2 (123778404): ribosomal protein S6 kinase beta-2 isoform X1 [K04688; EC 2.7.11.1]
STAT3 (123781851): signal transducer and activator of transcription 3 isoform X1 [K04692]
XIAP (123792333): E3 ubiquitin-protein ligase XIAP isoform X1 [K04725; EC 2.3.2.27]
RELA (123778302): transcription factor p65 [K04735]
CHRNA3 (123796865): nicotinic acetylcholine receptor alpha-3 [K04805]
CHRNA4 (123790911): nicotinic acetylcholine receptor alpha-4 [K04806]
LOC123790761 (123790761): nicotinic acetylcholine receptor alpha-7 [K04809]
CHRNA9 (123804101): nicotinic acetylcholine receptor alpha-9 [K04810]
CHRNB2 (123783711): nicotinic acetylcholine receptor beta-2 [K04813]
CHRNB4 (123796864): nicotinic acetylcholine receptor beta-4 [K04815]
CACNA1B (123796292): voltage-dependent N-type calcium channel subunit alpha-1B isoform X1 [K04849]
CACNA1C (123777895): voltage-dependent L-type calcium channel subunit alpha-1C [K04850]
CACNA1D (123798762): voltage-dependent L-type calcium channel subunit alpha-1D isoform X1 [K04851]
CACNA1F (123797184): voltage-dependent L-type calcium channel subunit alpha-1F isoform X1 [K04853]
CACNA1S (123785763): LOW QUALITY PROTEIN: voltage-dependent L-type calcium channel subunit alpha-1S [K04857]
VEGFA (123796996): vascular endothelial growth factor A [K05448]
TNFSF11 (123801101): tumor necrosis factor ligand superfamily member 11 [K05473]
SRC (123796968): proto-oncogene tyrosine-protein kinase Src [K05704; EC 2.7.10.2]
CREB1 (123798247): cyclic AMP-responsive element-binding protein 1 isoform X1 [K05870]
DLL1 (123775441): delta-like protein 1 isoform X1 [K06051]
DLL4 (123775616): delta-like protein 4 [K06051]
DLL3 (123784984): delta-like protein 3 [K06051]
JAG1 (123799818): protein jagged-1 isoform X1 [K06052]
RB1 (123791847): retinoblastoma-associated protein [K06618]
CDC25A (123779966): M-phase inducer phosphatase 1 isoform X1 [K06645; EC 3.1.3.48]
MTOR (123779112): LOW QUALITY PROTEIN: serine/threonine-protein kinase mTOR [K07203; EC 2.7.11.1]
EIF4EBP1 (123780411): eukaryotic translation initiation factor 4E-binding protein 1 [K07205]
IKBKE (123785662): inhibitor of nuclear factor kappa-B kinase subunit epsilon isoform X1 [K07211; EC 2.7.11.10]
PPARA (123780901): peroxisome proliferator-activated receptor alpha isoform X1 [K07294]
123790682: cytochrome P450 1A1 [K07408; EC 1.14.14.1]
123790681: cytochrome P450 1A2 isoform X1 [K07409; EC 1.14.14.1]
CYP1B1 (123799824): cytochrome P450 1B1 [K07410; EC 1.14.14.1]
123782650: cytochrome P450 2B11 [K07412; EC 1.14.14.1]
123782733: cytochrome P450 2B4-like [K07412; EC 1.14.14.1]
123777260: cytochrome P450 3A12-like [K07424; EC 1.14.14.1]
123777277: cytochrome P450 3A12 [K07424; EC 1.14.14.1]
123777328: cytochrome P450 3A12-like [K07424; EC 1.14.14.1]
KRAS (123801699): GTPase KRas isoform X1 [K07827]
NRAS (123795037): GTPase NRas [K07828]
ADCY1 (123789481): adenylate cyclase type 1 [K08041; EC 4.6.1.1]
ADCY2 (123791264): adenylate cyclase type 2 isoform X1 [K08042; EC 4.6.1.1]
ADCY3 (123799951): adenylate cyclase type 3 [K08043; EC 4.6.1.1]
ADCY4 (123795737): adenylate cyclase type 4 isoform X1 [K08044; EC 4.6.1.1]
ADCY5 (123802178): adenylate cyclase type 5 [K08045; EC 4.6.1.1]
ADCY6 (123794794): adenylate cyclase type 6 [K08046; EC 4.6.1.1]
ADCY7 (123798393): adenylate cyclase type 7 isoform X1 [K08047; EC 4.6.1.1]
ADCY8 (123801897): adenylate cyclase type 8 [K08048; EC 4.6.1.1]
ADCY9 (123783548): adenylate cyclase type 9 [K08049; EC 4.6.1.1]
RXRA (123775752): retinoic acid receptor RXR-alpha isoform X1 [K08524]
RXRB (123790933): retinoic acid receptor RXR-beta isoform X1 [K08525]
RXRG (123800144): retinoic acid receptor RXR-gamma isoform X1 [K08526]
VDR (123794808): vitamin D3 receptor [K08539]
NR1I3 (123783566): constitutive androstane receptor [K08541]
ESR1 (123797461): estrogen receptor [K08550]
ESR2 (123800673): estrogen receptor beta [K08551]
PGR (123787905): progesterone receptor [K08556]
AR (123796859): androgen receptor [K08557]
EPHX2 (123777357): bifunctional epoxide hydrolase 2 isoform X1 [K08726; EC 3.3.2.10, 3.1.3.76]
BIRC5 (123803023): baculoviral IAP repeat-containing protein 5 isoform X1 [K08731]
CREB5 (123789128): cyclic AMP-responsive element-binding protein 5 isoform X1 [K09047]
CREB3 (123781164): cyclic AMP-responsive element-binding protein 3 [K09048]
CREB3L4 (123783374): cyclic AMP-responsive element-binding protein 3-like protein 4 [K09048]
CREB3L2 (123788905): cyclic AMP-responsive element-binding protein 3-like protein 2 [K09048]
CREB3L3 (123796787): cyclic AMP-responsive element-binding protein 3-like protein 3 isoform X1 [K09048]
CREB3L1 (123799579): cyclic AMP-responsive element-binding protein 3-like protein 1 [K09048]
ATF6B (123790975): cyclic AMP-dependent transcription factor ATF-6 beta isoform X1 [K09049]
AHR (123789203): aryl hydrocarbon receptor [K09093]
ARNT (123787736): aryl hydrocarbon receptor nuclear translocator isoform X1 [K09097]
KLF5 (123801084): krueppel-like factor 5 [K09206]
HSP90B1 (123780490): endoplasmin [K09487]
CCND3 (123779180): G1/S-specific cyclin-D3 isoform X1 [K10152]
STAT5A (123781848): signal transducer and activator of transcription 5A [K11223]
STAT5B (123781849): signal transducer and activator of transcription 5B isoform X1 [K11224]
KPNB1 (123802834): importin subunit beta-1 [K14293]
KPNA6 (123782161): importin subunit alpha-7 [K15042]
KPNA5 (123792988): importin subunit alpha-6 [K15042]
123784558: LOW QUALITY PROTEIN: importin subunit alpha-1-like [K15043]
KPNA7 (123802569): importin subunit alpha-8 [K15043]
KPNA2 (123803093): importin subunit alpha-1 [K15043]
BCL6 (123801290): B-cell lymphoma 6 protein [K15618]
PTGES3 (123787107): prostaglandin E synthase 3 [K15730; EC 5.3.99.3]
E2F1 (123798360): transcription factor E2F1 [K17454]
AIP (123778506): AH receptor-interacting protein [K17767]
AIPL1 (123797103): AH receptor-interacting protein [K17767]
KLF4 (123781266): krueppel-like factor 4 [K17846]
FGF2 (123793143): LOW QUALITY PROTEIN: fibroblast growth factor 2 [K18497]
PRKCB (123778823): protein kinase C beta type isoform X1 [K19662; EC 2.7.11.13]
PRKCG (123786995): protein kinase C gamma type [K19663; EC 2.7.11.13]
NOTCH2 (123795003): neurogenic locus notch homolog protein 2 [K20994]
EPHX3 (123780013): epoxide hydrolase 3 [K22368; EC 3.3.2.10]
EPHX4 (123794959): epoxide hydrolase 4 [K22369; EC 3.3.-.-]
KPNA3 (123791865): importin subunit alpha-4 [K23583]
KPNA4 (123801471): importin subunit alpha-3 isoform X1 [K23583]
KPNA1 (123802201): importin subunit alpha-5 [K23940]
PAQR7 (123782298): membrane progestin receptor alpha [K25039]
PAQR8 (123795477): membrane progestin receptor beta [K25040]
PAQR5 (123800854): membrane progestin receptor gamma [K25041]
